DTTP biosynthesis in Neomoorella glycerini

Class: Pyrimidine metabolism. Proteins placed by automatic annotation (unreviewed entries).

Member: thymidylate synthase (FAD) (EC 2.1.1.148). Genes: thyX (MGLY_12320, A0A6I5ZQJ2)
  dUMP + (6R)-5,10-methylene-5,6,7,8-tetrahydrofolate + NADPH + H(+) = dTMP + (6S)-5,6,7,8-tetrahydrofolate + NADP(+) [RHEA:29043]
